EMBL GEMs Enterococcus columbae DSM 7374 ATCC 51263: Galactose metabolism
Organism: Enterococcus columbae DSM 7374 ATCC 51263
6 reactions and 5 genes.
The model file names no subsystems; reactions are grouped by the subsystem or pathway that their identifiers have in BiGG, VMH, KEGG or MetaCyc, so a group may be only a fragment of its pathway.

1. 6-phospho-beta-galactosidase
   H2O + Lactose-6-phosphate -> D-Glucose + D-Galactose 6-phosphate  (cytosol)
   Genes: WP_016183537.1

2. Galactose-6-phosphate isomerase
   D-Galactose 6-phosphate <-> D-Tagatose 6-phosphate  (cytosol)
   Genes: WP_016183527.1 and WP_016183528.1

3. Galactose 1 phosphate uridylyltransferase, EC 2.7.7.64
   Alpha-D-Galactose 1-phosphate + H+ + UTP <-> Diphosphate + UDPgalactose  (cytosol)
   Genes: WP_016183103.1

4. Raffinose galactohydrolase, EC 3.2.1.22
   H2O + Raffinose -> D-Galactose + Sucrose  (cytosol)
   Genes: WP_016184161.1

5. Beta-glucuronidase (tryptophanyl)
   H2O + Tryptophanyl-beta-D-glucuronide -> D-Glucuronate + H+ + L-Tryptophan  (cytosol)

6. Glucuronosyltransferase (tryptophanyl)
   L-Tryptophan + UDP-D-glucuronate <-> UDP + Tryptophanyl-beta-D-glucuronide  (cytosol)